A KEGG organism pathway
Organism: Lethenteron reissneri (Far Eastern brook lamprey) (Eukaryotes > Animals > other Vertebrates > Jawless fishes)
Projected from a reference pathway through KEGG orthologs, so not all of it need apply to this organism.

## Genes
PIKFYVE (133345185): 1-phosphatidylinositol 3-phosphate 5-kinase [K00921; EC 2.7.1.150]
LIPA (133350708): lysosomal acid lipase/cholesteryl ester hydrolase isoform X1 [K01052; EC 3.1.1.13]
133341647: lysosomal thioesterase PPT2-like [K01074; EC 3.1.2.22]
133344561: lysosomal thioesterase PPT2-like [K01074; EC 3.1.2.22]
PPT1 (133349482): palmitoyl-protein thioesterase 1 [K01074; EC 3.1.2.22]
133354582: lysosomal thioesterase PPT2-A-like [K01074; EC 3.1.2.22]
133354793: lysosomal thioesterase PPT2-A-like [K01074; EC 3.1.2.22]
NAGPA (133354878): N-acetylglucosamine-1-phosphodiester alpha-N-acetylglucosaminidase [K01125; EC 3.1.4.45]
GALNS (133350812): N-acetylgalactosamine-6-sulfatase [K01132; EC 3.1.6.4]
ARSA (133350239): arylsulfatase A [K01134; EC 3.1.6.8]
ARSB (133342234): arylsulfatase B [K01135; EC 3.1.6.12]
GNS (133351820): N-acetylglucosamine-6-sulfatase [K01137; EC 3.1.6.14]
133356570: N-acetylglucosamine-6-sulfatase-like [K01137; EC 3.1.6.14]
133356571: N-acetylglucosamine-6-sulfatase-like [K01137; EC 3.1.6.14]
133346524: deoxyribonuclease-2-alpha-like [K01158; EC 3.1.22.1]
133341766: sialidase-1-like [K01186; EC 3.2.1.18]
133341995: sialidase-1-like [K01186; EC 3.2.1.18]
133349994: alpha-galactosidase A-like [K01189; EC 3.2.1.22]
MANBA (133354330): beta-mannosidase [K01192; EC 3.2.1.25]
GUSB (133348379): LOW QUALITY PROTEIN: beta-glucuronidase [K01195; EC 3.2.1.31]
133342587: hyaluronidase-1-like [K01197; EC 3.2.1.35]
133349479: hyaluronidase-2-like isoform X1 [K01197; EC 3.2.1.35]
133351718: hyaluronidase-2-like [K01197; EC 3.2.1.35]
GBA1 (133343706): lysosomal acid glucosylceramidase [K01201; EC 3.2.1.45]
GALC (133343528): galactocerebrosidase [K01202; EC 3.2.1.46]
NAGA (133353489): alpha-N-acetylgalactosaminidase [K01204; EC 3.2.1.49]
133345174: LOW QUALITY PROTEIN: alpha-N-acetylglucosaminidase-like [K01205; EC 3.2.1.50]
NAGLU (133345928): alpha-N-acetylglucosaminidase [K01205; EC 3.2.1.50]
FUCA1 (133353321): tissue alpha-L-fucosidase [K01206; EC 3.2.1.51]
IDUA (133343467): alpha-L-iduronidase isoform X1 [K01217; EC 3.2.1.76]
133342585: dipeptidyl peptidase 1-like [K01275; EC 3.4.14.1]
133358772: dipeptidyl peptidase 1-like [K01275; EC 3.4.14.1]
133358862: dipeptidyl peptidase 1-like [K01275; EC 3.4.14.1]
TPP1 (133341490): tripeptidyl-peptidase 1 [K01279; EC 3.4.14.9]
133340778: cathepsin B-like [K01363; EC 3.4.22.1]
133344670: cathepsin B-like [K01363; EC 3.4.22.1]
133343700: procathepsin L-like [K01365; EC 3.4.22.15]
133352495: procathepsin L-like [K01365; EC 3.4.22.15]
133354030: procathepsin L-like [K01365; EC 3.4.22.15]
133354123: procathepsin L-like isoform X1 [K01365; EC 3.4.22.15]
133354174: procathepsin L-like [K01365; EC 3.4.22.15]
133354175: LOW QUALITY PROTEIN: procathepsin L-like [K01365; EC 3.4.22.15]
133354254: procathepsin L-like [K01365; EC 3.4.22.15]
133356914: procathepsin L-like isoform X1 [K01365; EC 3.4.22.15]
133356928: procathepsin L-like [K01365; EC 3.4.22.15]
LGMN (133342353): legumain [K01369; EC 3.4.22.34]
133352637: legumain-like [K01369; EC 3.4.22.34]
CTSF (133356169): cathepsin F [K01373; EC 3.4.22.41]
CTSO (133347629): LOW QUALITY PROTEIN: cathepsin O [K01374; EC 3.4.22.42]
133342512: cathepsin D-like [K01379; EC 3.4.23.5]
133342519: cathepsin D-like [K01379; EC 3.4.23.5]
133347516: cathepsin D-like [K01379; EC 3.4.23.5]
AGA (133354759): N(4)-(beta-N-acetylglucosaminyl)-L-asparaginase [K01444; EC 3.5.1.26]
133345662: N-sulphoglucosamine sulphohydrolase-like [K01565; EC 3.10.1.1]
133345672: N-sulphoglucosamine sulphohydrolase-like [K01565; EC 3.10.1.1]
ATP6V1H (133340890): V-type H+-transporting ATPase subunit H [K02144]
133352987: V-type H+-transporting ATPase subunit H [K02144]
ATP6V1A (133358486): V-type proton ATPase catalytic subunit A [K02145; EC 7.1.2.2]
133354814: V-type H+-transporting ATPase subunit d [K02146]
133343416: V-type H+-transporting ATPase subunit B [K02147]
ATP6V1C1 (133344119): V-type H+-transporting ATPase subunit C [K02148]
133352887: V-type H+-transporting ATPase subunit C [K02148]
ATP6V1D (133343744): V-type H+-transporting ATPase subunit D [K02149]
ATP6V1F (133355501): V-type H+-transporting ATPase subunit F [K02151]
ATP6V0E1 (133345447): V-type H+-transporting ATPase subunit e [K02153]
133348755: V-type proton ATPase 116 kDa subunit a 3-like isoform X1 [K02154]
ATP6V0C (133340670): V-type H+-transporting ATPase 16kDa proteolipid subunit [K02155]
133348310: clathrin heavy chain [K04646]
CLCN7 (133353686): chloride channel 7 [K05016]
133350690: toll-like receptor 3 isoform X1 [K05401]
133347792: toll-like receptor 7 [K05404]
133346090: ATP-binding cassette, subfamily A (ABC1), member 5 [K05648]
ABCB9 (133348433): ATP-binding cassette, subfamily B (MDR/TAP), member 9 [K05656]
PLA2G15 (133350926): phospholipase A2 group XV [K06129; EC 3.1.1.5]
133346000: CD63 antigen-like isoform X1 [K06497]
133349764: CD63 antigen-like [K06497]
133357071: CD63 antigen-like [K06497]
LAMP1 (133353893): LOW QUALITY PROTEIN: lysosome-associated membrane glycoprotein 1 [K06528]
133357570: lysosome-associated membrane glycoprotein 1-like isoform X1 [K06528]
133356993: porimin-like [K06546]
133356994: porimin-like isoform X1 [K06546]
RPTOR (133348084): LOW QUALITY PROTEIN: regulatory-associated protein of mTOR [K07204]
RAB7A (133355522): ras-related protein Rab-7a [K07897; EC 3.6.5.2]
133349425: ADP-ribosylation factor-like protein 8B-A [K07955]
133351598: ADP-ribosylation factor-like protein 8B-A isoform X1 [K07955]
133355408: ADP-ribosylation factor-like protein 8B isoform X1 [K07955]
MLST8 (133353619): target of rapamycin complex subunit LST8 [K08266]
133339895: biogenesis of lysosome-related organelles complex 1 subunit 4 [K08366]
SNAP29 (133348327): synaptosomal-associated protein 29 [K08509]
133349980: vesicle-associated membrane protein 7 [K08515]
CTSZ (133350375): cathepsin Z [K08568; EC 3.4.18.1]
133355543: microphthalmia-associated transcription factor-like [K09105]
GNPTG (133353651): N-acetylglucosamine-1-phosphate transferase, gamma subunit [K10087]
M6PR (133352439): cation-dependent mannose-6-phosphate receptor [K10089]
HGSNAT (133359669): heparan-alpha-glucosaminide N-acetyltransferase isoform X1 [K10532; EC 2.3.1.78]
TELO2 (133340023): telomere length regulation protein [K11137]
AP2S1 (133361101): AP-2 complex subunit sigma-1 [K11827]
ENTPD4 (133345446): ectonucleoside triphosphate diphosphohydrolase 4 isoform X1 [K12305; EC 3.6.1.6]
MFSD8 (133347771): MFS transporter, DHA1 family, ceroid-lipofuscinosis neuronal protein 7 [K12307]
133357160: beta-galactosidase-like [K12309; EC 3.2.1.23]
CTBS (133352043): di-N-acetylchitobiase [K12310; EC 3.2.1.-]
MAN2B1 (133354438): lysosomal alpha-mannosidase [K12311; EC 3.2.1.24]
133347986: lysosomal alpha-glucosidase-like [K12316; EC 3.2.1.20]
ASAH1 (133359425): acid ceramidase [K12348; EC 3.5.1.23]
SMPD1 (133349928): sphingomyelin phosphodiesterase [K12350; EC 3.1.4.12]
CLN8 (133349278): ceroid-lipofuscinosis neuronal protein 8 [K12360]
133346647: beta-hexosaminidase subunit alpha-like isoform X1 [K12373; EC 3.2.1.52]
133350495: saposin [K12382]
GM2A (133343044): ganglioside GM2 activator [K12383]
133350898: lysosome membrane protein 2 [K12384]
NPC1 (133353022): Niemann-Pick C1 protein [K12385]
CTNS (133356415): cystinosin [K12386]
LAPTM4B (133344185): lysosomal-associated transmembrane protein 4B [K12387]
133342559: sortilin-like isoform X1 [K12388]
CLN3 (133347797): battenin [K12389]
133349961: ceroid-lipofuscinosis neuronal protein 5 homolog [K12390]
133349962: ceroid-lipofuscinosis neuronal protein 5-like [K12390]
AP1G1 (133362998): AP-1 complex subunit gamma-1 [K12391]
133348891: AP-1 complex subunit beta-1 [K12392]
133352335: AP-1 complex subunit sigma 1/2 [K12394]
133358970: AP-3 complex subunit delta-1-like isoform X1 [K12396]
133355054: AP-3 complex subunit beta [K12397]
AP3M2 (133359459): AP-3 complex subunit mu [K12398]
133358610: AP-3 complex subunit sigma [K12399]
AP4B1 (133349353): AP-4 complex subunit beta-1 [K12401]
133340580: ADP-ribosylation factor-binding protein GGA [K12404]
GGA1 (133347086): ADP-ribosylation factor-binding protein GGA [K12404]
133350990: lysosomal protective protein-like [K13289; EC 3.4.16.5]
133350991: lysosomal protective protein-like [K13289; EC 3.4.16.5]
133354801: lysosomal protective protein-like [K13289; EC 3.4.16.5]
SUMF1 (133351668): LOW QUALITY PROTEIN: formylglycine-generating enzyme [K13444; EC 1.8.3.7]
133355235: solute carrier family 36 (proton-coupled amino acid transporter) [K14209]
ACP5 (133349050): tartrate-resistant acid phosphatase type 5 [K14379; EC 3.1.3.2]
133348428: solute carrier family 15 (peptide/histidine transporter), member 3/4 [K14638]
SLC38A9 (133351920): solute carrier family 38 (sodium-coupled neutral amino acid transporter), member 9 [K14995]
AKT1S1 (133350364): proline-rich AKT1 substrate 1 [K16184]
133356905: Ras-related GTP-binding protein C/D [K16186]
LAMTOR5 (133342578): ragulator complex protein LAMTOR5 [K16344]
VPS26A (133350594): vacuolar protein sorting-associated protein 26A/B [K18466]
133358582: vacuolar protein sorting-associated protein 26A/B [K18466]
VPS29 (133359010): vacuolar protein sorting-associated protein 29 [K18467]
VPS35 (133340409): vacuolar protein sorting-associated protein 35 [K18468]
AP5S1 (133343408): AP-5 complex subunit sigma-1 [K19024]
SPG11 (133346656): spatacsin [K19026]
ZFYVE26 (133347099): zinc finger FYVE domain-containing protein 26 [K19027]
133347412: LITAF domain-containing protein-like isoform X1 [K19363]
133354101: vacuolar protein sorting-associated protein 13A/C [K19525]
SNAPIN (133361143): SNARE-associated protein Snapin [K20002]
133347590: oxysterol-binding protein-related protein 1/2 [K20174]
VPS11 (133347885): vacuolar protein sorting-associated protein 11 [K20179]
VPS18 (133341241): vacuolar protein sorting-associated protein 18 [K20181]
VPS33A (133340935): vacuolar protein sorting-associated protein 33A [K20182]
VPS39 (133341393): Vam6/Vps39-like protein vacuolar protein sorting-associated protein 39 [K20183]
VPS41 (133344803): vacuolar protein sorting-associated protein 41 [K20184]
BLOC1S1 (133346120): biogenesis of lysosome-related organelles complex 1 subunit 1 [K20185]
BLOC1S5 (133352950): biogenesis of lysosome-related organelles complex 1 subunit 5 [K20187]
133347964: ragulator complex protein LAMTOR1-like [K20397]
LAMTOR2 (133346757): ragulator complex protein LAMTOR2 [K20398]
DEPTOR (133347891): DEP domain-containing mTOR-interacting protein [K20402]
133357878: TELO2-interacting protein 1 [K20403]
133348441: oxysterol-binding protein 1 [K20456]
133346794: kxDL motif-containing protein 1-like isoform X1 [K20818]
BORCS5 (133350292): BLOC-1 related complex subunit 5 [K20819]
BORCS6 (133350784): BLOC-1 related complex subunit 6 [K20820]
133345436: BLOC-1-related complex subunit 7-like [K20821]
BORCS8 (133345204): BLOC-1 related complex subunit 8 [K20822]
133358218: BLOC-1 related complex subunit 8 [K20822]
133346071: natural resistance-associated macrophage protein 2 [K21398]
FIG4 (133354298): phosphatidylinositol 3,5-bisphosphate 5-phosphatase [K22913; EC 3.1.3.-]
133354334: phosphatidylinositol 3,5-bisphosphate 5-phosphatase [K22913; EC 3.1.3.-]
OSTM1 (133356933): osteopetrosis-associated transmembrane protein 1 (chloride channel 7 beta subunit) [K23863]
133354168: rabconnectin-3a [K24155]
ROGDI (133348434): protein rogdi [K24628]
LYSET (133347319): lysosomal enzyme trafficking factor [K26747]
GPR155 (133349646): lysosomal cholesterol signaling protein [K28455]

Name of this pathway: Lysosome - Lethenteron reissneri (Far Eastern brook lamprey)
KEGG pathway lrj04142
Class: Cellular Processes > Transport and catabolism
